Vesicle trafficking > post-Golgi trafficking > target membrane fusion > membrane fusion complexes > Qa-type SNARE components > SYP2-group component
Aquilegia oxysepala, MapMan bin assignment (PLAZA 5.0)

Identifier: 22.3.5.1.1.2
Parent bin: Vesicle trafficking > post-Golgi trafficking > target membrane fusion > membrane fusion complexes > Qa-type SNARE components

Genes assigned to this bin (1):
- Aqoxy3G02215
